# Histidine metabolism - Flavobacterium sp. GSB-24
KEGG pathway flf00340
Organism: Flavobacterium sp. GSB-24 (Prokaryotes > Bacteria > Bacteroidota > Flavobacterium)
Genes are placed on KEGG's reference pathway by orthology. The organism may not use every step.
Only part of this genome's gene assignments is listed here.
Class: Metabolism > Amino acid metabolism

[Histidine biosynthesis, PRPP => histidine (module M00026, complete in this genome)]
1) 5-Phospho-alpha-D-ribose 1-diphosphate <=> 1-(5-Phospho-D-ribosyl)-ATP. 1-(5-Phospho-D-ribosyl)-ATP + Diphosphate <=> ATP + 5-Phospho-alpha-D-ribose 1-diphosphate (R01071, EC 2.4.2.17). Catalysed by ATP phosphoribosyltransferase: hisG (FLGSB24_31510).
2) 1-(5-Phospho-D-ribosyl)-ATP => Phosphoribosyl-AMP. 1-(5-Phospho-D-ribosyl)-ATP + H2O <=> Phosphoribosyl-AMP + Diphosphate (R04035, EC 3.6.1.31). Catalysed by phosphoribosyl-AMP cyclohydrolase / phosphoribosyl-ATP pyrophosphohydrolase: hisIE (FLGSB24_31580).
3) Phosphoribosyl-AMP => 5-(5-Phospho-D-ribosylaminoformimino)-1-(5-phosphoribosyl)-imidazole-4-carboxamide. Phosphoribosyl-AMP + H2O <=> 5-(5-Phospho-D-ribosylaminoformimino)-1-(5-phosphoribosyl)-imidazole-4-carboxamide (R04037, EC 3.5.4.19). Catalysed by phosphoribosyl-AMP cyclohydrolase / phosphoribosyl-ATP pyrophosphohydrolase: hisIE.
4) 5-(5-Phospho-D-ribosylaminoformimino)-1-(5-phosphoribosyl)-imidazole-4-carboxamide <=> N-(5'-Phospho-D-1'-ribulosylformimino)-5-amino-1-(5''-phospho-D-ribosyl)-4-imidazolecarboxamide (R04640, EC 5.3.1.16). Catalysed by phosphoribosylformimino-5-aminoimidazole carboxamide ribotide isomerase: hisA (FLGSB24_31560).
5) N-(5'-Phospho-D-1'-ribulosylformimino)-5-amino-1-(5''-phospho-D-ribosyl)-4-imidazolecarboxamide => D-erythro-1-(Imidazol-4-yl)glycerol 3-phosphate. N-(5'-Phospho-D-1'-ribulosylformimino)-5-amino-1-(5''-phospho-D-ribosyl)-4-imidazolecarboxamide + L-Glutamine <=> D-erythro-1-(Imidazol-4-yl)glycerol 3-phosphate + 1-(5'-Phosphoribosyl)-5-amino-4-imidazolecarboxamide + L-Glutamate (R04558, EC 4.3.2.10). Catalysed by imidazole glycerol-phosphate synthase subunit HisF: hisF (FLGSB24_31570); imidazole glycerol-phosphate synthase subunit HisH: hisH (FLGSB24_31550).
6) D-erythro-1-(Imidazol-4-yl)glycerol 3-phosphate => 3-(Imidazol-4-yl)-2-oxopropyl phosphate. D-erythro-1-(Imidazol-4-yl)glycerol 3-phosphate <=> 3-(Imidazol-4-yl)-2-oxopropyl phosphate + H2O (R03457, EC 4.2.1.19). Catalysed by imidazoleglycerol-phosphate dehydratase / histidinol-phosphatase: hisB (FLGSB24_31540).
7) 3-(Imidazol-4-yl)-2-oxopropyl phosphate <=> L-Histidinol phosphate. L-Histidinol phosphate + 2-Oxoglutarate <=> 3-(Imidazol-4-yl)-2-oxopropyl phosphate + L-Glutamate (R03243, EC 2.6.1.9). Catalysed by histidinol-phosphate aminotransferase: hisC (FLGSB24_31530).
8) L-Histidinol phosphate => L-Histidinol. L-Histidinol phosphate + H2O <=> L-Histidinol + Orthophosphate (R03013, EC 3.1.3.15). Catalysed by imidazoleglycerol-phosphate dehydratase / histidinol-phosphatase: hisB.
9) L-Histidinol => L-Histidinal. L-Histidinol + NAD+ <=> L-Histidinal + NADH + H+ (R03012, EC 1.1.1.23). Catalysed by histidinol dehydrogenase: hisD (FLGSB24_31520).
10) L-Histidinal => L-Histidine. L-Histidinal + H2O + NAD+ <=> L-Histidine + NADH + H+ (R01163, EC 1.1.1.23). Catalysed by histidinol dehydrogenase: hisD.

[Histidine degradation, histidine => N-formiminoglutamate => glutamate (module M00045, complete in this genome)]
1) L-Histidine => Urocanate. L-Histidine <=> Urocanate + Ammonia (R01168, EC 4.3.1.3). Catalysed by histidine ammonia-lyase: hutH2 (FLGSB24_09760), hutH1 (FLGSB24_23950).
2) Urocanate => 4-Imidazolone-5-propanoate. 4-Imidazolone-5-propanoate <=> Urocanate + H2O (R02914, EC 4.2.1.49). Catalysed by urocanate hydratase: hutU (FLGSB24_17330).
3) 4-Imidazolone-5-propanoate => N-Formimino-L-glutamate. 4-Imidazolone-5-propanoate + H2O <=> N-Formimino-L-glutamate (R02288, EC 3.5.2.7). Catalysed by imidazolonepropionase: hutI (FLGSB24_38960).
4) N-Formimino-L-glutamate => N-Formyl-L-glutamate. Reaction R02286.
5) N-Formyl-L-glutamate => L-Glutamate. Reaction R00525.

[Further reactions]
* Imidazole-4-acetaldehyde => Imidazole-4-acetate. Imidazole-4-acetaldehyde + NAD+ + H2O <=> Imidazole-4-acetate + NADH + H+ (R04065, EC 1.2.1.3). Catalysed by aldehyde dehydrogenase (NAD+): aldH (FLGSB24_40770).

[Modules complete in this genome]
* Histidine biosynthesis, PRPP => histidine (M00026)
* Histidine degradation, histidine => N-formiminoglutamate => glutamate (M00045)
